A KEGG organism pathway
Organism: Brevibacillus sp. 7WMA2 (Prokaryotes > Bacteria > Bacilli > Brevibacillus)
Genes are placed on KEGG's reference pathway by orthology. The organism may not use every step.

## Reaction sequence 1
1. L-Arginine => Agmatine. L-Arginine <=> Agmatine + CO2 (R00566, EC 4.1.1.19). Catalysed by arginine decarboxylase: GOP56_09820.
2. Agmatine => Putrescine. Agmatine + H2O <=> Putrescine + Urea (R01157, EC 3.5.3.11). Catalysed by agmatinase: speB (GOP56_14965).
3. New starting compound: S-Adenosyl-L-methionine => S-Adenosylmethioninamine. S-Adenosyl-L-methionine + H+ <=> S-Adenosylmethioninamine + CO2 (R00178, EC 4.1.1.50). Catalysed by S-adenosylmethionine decarboxylase: GOP56_09790.
4. S-Adenosylmethioninamine + Putrescine => Spermidine. S-Adenosylmethioninamine + Putrescine <=> 5'-Methylthioadenosine + Spermidine (R01920, EC 2.5.1.16). Catalysed by spermidine synthase: speE (GOP56_14970).

## Reaction sequence 2
1. L-Ornithine <=> L-Glutamate 5-semialdehyde. L-Ornithine + 2-Oxoglutarate <=> L-Glutamate 5-semialdehyde + L-Glutamate (R00667, EC 2.6.1.13). Catalysed by ornithine--oxo-acid transaminase: GOP56_19020.
2. L-Glutamate 5-semialdehyde <=> (S)-1-Pyrroline-5-carboxylate. L-Glutamate 5-semialdehyde <=> (S)-1-Pyrroline-5-carboxylate + H2O (R03314). Non-enzymatic.
3. (S)-1-Pyrroline-5-carboxylate <=> L-Proline. L-Proline + NAD+ <=> (S)-1-Pyrroline-5-carboxylate + NADH + H+ (R01248, EC 1.5.1.2). Catalysed by pyrroline-5-carboxylate reductase: proC (GOP56_13565). Alternatively: L-Proline + NADP+ <=> (S)-1-Pyrroline-5-carboxylate + NADPH + H+ (R01251, EC 1.5.1.2). Catalysed by pyrroline-5-carboxylate reductase: proC.
4. L-Proline => (S)-1-Pyrroline-5-carboxylate. L-Proline + Quinone <=> (S)-1-Pyrroline-5-carboxylate + Hydroquinone (R01253, EC 1.5.5.2). Catalysed by proline dehydrogenase: GOP56_19340.

## Reaction sequence 3
1. L-Glutamate => L-Glutamyl 5-phosphate. ATP + L-Glutamate <=> ADP + L-Glutamyl 5-phosphate (R00239, EC 2.7.2.11). Catalysed by glutamate 5-kinase: proB (GOP56_13555).
2. L-Glutamyl 5-phosphate => L-Glutamate 5-semialdehyde. L-Glutamate 5-semialdehyde + Orthophosphate + NADP+ <=> L-Glutamyl 5-phosphate + NADPH + H+ (R03313, EC 1.2.1.41). Catalysed by glutamate-5-semialdehyde dehydrogenase: GOP56_13560.
3. L-Glutamate 5-semialdehyde <=> (S)-1-Pyrroline-5-carboxylate. L-Glutamate 5-semialdehyde <=> (S)-1-Pyrroline-5-carboxylate + H2O (R03314). Non-enzymatic.
4. (S)-1-Pyrroline-5-carboxylate <=> L-Proline. Reaction R01251 (proC), as in step 3 of reaction sequence 2.

## Further reactions
  N4-Acetylaminobutanal => 4-Acetamidobutanoate. N4-Acetylaminobutanal + NAD+ + H2O <=> 4-Acetamidobutanoate + NADH + H+ (R05050, EC 1.2.1.3). Catalysed by aldehyde dehydrogenase (NAD+): GOP56_15125.
  L-Glutamate 5-semialdehyde => L-Glutamate. L-Glutamate 5-semialdehyde + NADP+ + H2O <=> L-Glutamate + NADPH + H+ (R13148, EC 1.2.1.88). Catalysed by 1-pyrroline-5-carboxylate dehydrogenase: pruA (GOP56_18525).
  L-Arginine => L-Ornithine. L-Arginine + H2O <=> L-Ornithine + Urea (R00551, EC 3.5.3.1). Catalysed by arginase: rocF (GOP56_17105).
  4-Aminobutyraldehyde => 4-Aminobutanoate. 4-Aminobutyraldehyde + NADP+ + H2O <=> 4-Aminobutanoate + NADPH + H+ (R01986, EC 1.2.1.3). Catalysed by aldehyde dehydrogenase (NAD+): GOP56_15125.
  4-Aminobutyraldehyde => 4-Aminobutanoate. 4-Aminobutyraldehyde + NAD+ + H2O <=> 4-Aminobutanoate + NADH + H+ (R02549, EC 1.2.1.3). Catalysed by aldehyde dehydrogenase (NAD+): GOP56_15125.
  Putrescine => N-Acetylputrescine. Acetyl-CoA + Putrescine <=> CoA + N-Acetylputrescine (R01154, EC 2.3.1.57). Catalysed by diamine N-acetyltransferase: GOP56_07545.
  L-Glutamate 5-semialdehyde => L-Glutamate. L-Glutamate 5-semialdehyde + NAD+ + H2O <=> L-Glutamate + NADH + H+ (R00245, EC 1.2.1.88). Catalysed by 1-pyrroline-5-carboxylate dehydrogenase: pruA.
  (S)-1-Pyrroline-5-carboxylate => L-Glutamate. (S)-1-Pyrroline-5-carboxylate + NAD+ + 2 H2O <=> L-Glutamate + NADH + H+ (R00707, EC 1.2.1.88). Catalysed by 1-pyrroline-5-carboxylate dehydrogenase: pruA.
  L-Proline => Hydroxyproline. L-Proline + 2-Oxoglutarate + Oxygen <=> Hydroxyproline + Succinate + CO2 (R01252, EC 1.14.11.2). Catalysed by prolyl 4-hydroxylase: GOP56_04380.
  L-1-Pyrroline-3-hydroxy-5-carboxylate => Hydroxyproline. Hydroxyproline + NAD+ <=> L-1-Pyrroline-3-hydroxy-5-carboxylate + NADH + H+ (R03291, EC 1.5.1.2). Catalysed by pyrroline-5-carboxylate reductase: proC.
  L-1-Pyrroline-3-hydroxy-5-carboxylate => Hydroxyproline. Hydroxyproline + NADP+ <=> L-1-Pyrroline-3-hydroxy-5-carboxylate + NADPH + H+ (R03293, EC 1.5.1.2). Catalysed by pyrroline-5-carboxylate reductase: proC.
  L-4-Hydroxyglutamate semialdehyde => L-erythro-4-Hydroxyglutamate. L-erythro-4-Hydroxyglutamate + NADH + H+ <=> L-4-Hydroxyglutamate semialdehyde + NAD+ + H2O (R05051, EC 1.2.1.88). Catalysed by 1-pyrroline-5-carboxylate dehydrogenase: pruA.
  L-erythro-4-Hydroxyglutamate => (4R)-4-Hydroxy-2-oxoglutarate. L-erythro-4-Hydroxyglutamate + 2-Oxoglutarate <=> (4R)-4-Hydroxy-2-oxoglutarate + L-Glutamate (R05052, EC 2.6.1.1). Catalysed by aspartate aminotransferase: GOP56_02700.
  L-erythro-4-Hydroxyglutamate => (4R)-4-Hydroxy-2-oxoglutarate. D-Aspartate + (4R)-4-Hydroxy-2-oxoglutarate <=> Oxaloacetate + L-erythro-4-Hydroxyglutamate (R05053, EC 2.6.1.21). Catalysed by D-alanine transaminase: dat (GOP56_00925).
  L-1-Pyrroline-3-hydroxy-5-carboxylate => L-erythro-4-Hydroxyglutamate. L-1-Pyrroline-3-hydroxy-5-carboxylate + NAD+ + 2 H2O <=> L-erythro-4-Hydroxyglutamate + NADH + H+ (R04444, EC 1.2.1.88). Catalysed by 1-pyrroline-5-carboxylate dehydrogenase: pruA.
  L-1-Pyrroline-3-hydroxy-5-carboxylate => L-erythro-4-Hydroxyglutamate. L-1-Pyrroline-3-hydroxy-5-carboxylate + NADP+ + 2 H2O <=> L-erythro-4-Hydroxyglutamate + NADPH + H+ (R04445, EC 1.2.1.88). Catalysed by 1-pyrroline-5-carboxylate dehydrogenase: pruA.
  Peptide => L-Proline. Peptide + H2O <=> L-Proline + Peptide (R00135, EC 3.4.11.5). Catalysed by proline iminopeptidase: GOP56_19820.

This pathway is Arginine and proline metabolism - Brevibacillus sp. 7WMA2.
KEGG pathway brw00330
Class: Metabolism > Amino acid metabolism

## Modules complete in this genome
  Polyamine biosynthesis, arginine => agmatine => putrescine => spermidine (M00133)
  Proline biosynthesis, glutamate => proline (M00015)
  Proline degradation, proline => glutamate (M00970)
  Proline metabolism (M00972)
